MapMan bin: Cell cycle organisation > mitosis and meiosis > meiotic recombination
Species: Lactuca sativa
Database: MapMan bin assignment (PLAZA 5.0)
Identifier: 13.3.5
Parent bin: Cell cycle organisation > mitosis and meiosis
Child terms with annotated genes: Cell cycle organisation > mitosis and meiosis > meiotic recombination > meiotic initiation (8); Cell cycle organisation > mitosis and meiosis > meiotic recombination > meiotic double strand break initiation (8); Cell cycle organisation > mitosis and meiosis > meiotic recombination > meiotic double strand break processing (7); Cell cycle organisation > mitosis and meiosis > meiotic recombination > DNA strand exchange (16); Cell cycle organisation > mitosis and meiosis > meiotic recombination > meiotic crossover (37); Cell cycle organisation > mitosis and meiosis > meiotic recombination > meiotic exit (3)

Cell cycle organisation > mitosis and meiosis > meiotic recombination > meiotic initiation (8):
- Lsat_1_v5_gn_3_110541
- Lsat_1_v5_gn_3_65760
- Lsat_1_v5_gn_4_52940
- Lsat_1_v5_gn_8_10140
- Lsat_1_v5_gn_8_10521
- Lsat_1_v5_gn_8_147680
- Lsat_1_v5_gn_8_36300
- Lsat_1_v5_gn_9_7120

Cell cycle organisation > mitosis and meiosis > meiotic recombination > meiotic double strand break initiation (8):
Lsat_1_v5_gn_0_10541, Lsat_1_v5_gn_2_135460, Lsat_1_v5_gn_2_47921, Lsat_1_v5_gn_4_36080, Lsat_1_v5_gn_4_5380, Lsat_1_v5_gn_5_89520, Lsat_1_v5_gn_6_4261, Lsat_1_v5_gn_9_18401

Cell cycle organisation > mitosis and meiosis > meiotic recombination > meiotic double strand break processing (7):
Lsat_1_v5_gn_2_13081, Lsat_1_v5_gn_3_28841, Lsat_1_v5_gn_3_69681, Lsat_1_v5_gn_3_72140, Lsat_1_v5_gn_4_46080, Lsat_1_v5_gn_6_59140, Lsat_1_v5_gn_9_95600

Cell cycle organisation > mitosis and meiosis > meiotic recombination > DNA strand exchange (16):
Lsat_1_v5_gn_8_66820, Lsat_1_v5_gn_8_38900, Lsat_1_v5_gn_3_26761, Lsat_1_v5_gn_5_141780, Lsat_1_v5_gn_8_67780, Lsat_1_v5_gn_5_58641, Lsat_1_v5_gn_5_146261, Lsat_1_v5_gn_3_26741, Lsat_1_v5_gn_1_67520, Lsat_1_v5_gn_1_95140, Lsat_1_v5_gn_1_14461, Lsat_1_v5_gn_7_9580, Lsat_1_v5_gn_5_58221, Lsat_1_v5_gn_7_66001, Lsat_1_v5_gn_5_149520, Lsat_1_v5_gn_8_77441

Cell cycle organisation > mitosis and meiosis > meiotic recombination > meiotic crossover (37):
- Lsat_1_v5_gn_1_24901
- Lsat_1_v5_gn_1_3120
- Lsat_1_v5_gn_1_61521
- Lsat_1_v5_gn_1_69000
- Lsat_1_v5_gn_1_69581
- Lsat_1_v5_gn_1_78841
- Lsat_1_v5_gn_2_66140
- Lsat_1_v5_gn_2_73681
- Lsat_1_v5_gn_2_92920
- Lsat_1_v5_gn_2_94840
- Lsat_1_v5_gn_2_94860
- Lsat_1_v5_gn_3_1200
- Lsat_1_v5_gn_3_135660
- Lsat_1_v5_gn_3_64061
- Lsat_1_v5_gn_3_90700
- Lsat_1_v5_gn_4_113721
- Lsat_1_v5_gn_4_138380
- Lsat_1_v5_gn_4_183620
- Lsat_1_v5_gn_4_77340
- Lsat_1_v5_gn_4_82521
- Lsat_1_v5_gn_5_10141
- Lsat_1_v5_gn_5_105701
- Lsat_1_v5_gn_5_12821
- Lsat_1_v5_gn_5_160321
- Lsat_1_v5_gn_6_62680
- Lsat_1_v5_gn_6_80301
- Lsat_1_v5_gn_7_101801
- Lsat_1_v5_gn_8_133541
- Lsat_1_v5_gn_8_136820
- Lsat_1_v5_gn_8_141780
- Lsat_1_v5_gn_8_31621
- Lsat_1_v5_gn_8_98501
- Lsat_1_v5_gn_9_121000
- Lsat_1_v5_gn_9_3860
- Lsat_1_v5_gn_9_47141
- Lsat_1_v5_gn_9_55980
- Lsat_1_v5_gn_9_90520

Cell cycle organisation > mitosis and meiosis > meiotic recombination > meiotic exit (3):
Lsat_1_v5_gn_3_41501, Lsat_1_v5_gn_3_72560, Lsat_1_v5_gn_8_132041
